EMBL GEMs Roseovarius lutimaris DSM 28463: Transport, Outer Membrane
Organism: Roseovarius lutimaris DSM 28463
18 reactions and 7 genes.
The model file names no subsystems; reactions are grouped by the subsystem or pathway that their identifiers have in BiGG, VMH, KEGG or MetaCyc, so a group may be only a fragment of its pathway.

reaction | equation | compartment | EC | gene rule | PMID
3-methylbutanoic acid transport via diffusion (extracellular to periplasm) | 3-Methylbutanoic acid [extracellular space] ⇌ 3-Methylbutanoic acid [periplasm] | several | - | WP_092836850.1 or WP_092841369.1 | -
4-hydroxybenzaldehyde transport via diffusion (extracellular to periplasm) | 4-Hydroxybenzaldehyde [extracellular space] ⇌ 4-Hydroxybenzaldehyde [periplasm] | several | - | WP_092836850.1 or WP_092841369.1 | -
4-Hydroxybenzoate transport (extracellular) | 4-Hydroxybenzoate [extracellular space] ⇌ 4-Hydroxybenzoate [periplasm] | several | - | WP_092836850.1 or WP_092841369.1 | -
Arsenate transporter (extracellular to periplasm) | Arsenate [extracellular space] ⇌ Arsenate [periplasm] | several | - | WP_092836850.1 or WP_092841369.1 | -
Benzaldehyde transport via diffusion (Extra-organism to periplasm) | Benzaldehyde [periplasm] ⇌ Benzaldehyde [extracellular space] | several | - | WP_092836850.1 or WP_092841369.1 | -
Benzoate transport via diffusion (extracellular to periplasm) | Benzoate [extracellular space] ⇌ Benzoate [periplasm] | several | - | WP_092836850.1 or WP_092841369.1 | -
Fe-enterobactin transport via ton system (extracellular) | Fe-enterobactin [extracellular space] + H+ [periplasm] → H+ [cytosol] + Fe-enterobactin [periplasm] | several | - | - | -
Guanine transport via diffusion (extracellular to periplasm) | Guanine [extracellular space] ⇌ Guanine [periplasm] | several | - | WP_092836850.1 or WP_092841369.1 | -
4-hydroxyphenylacetate transport via diffusion (extracellular to periplasm) | 4-Hydroxyphenylacetate [extracellular space] ⇌ 4-Hydroxyphenylacetate [periplasm] | several | - | WP_092839916.1 | -
Isobutyrate transport via diffusion (extracellular to periplasm) | Isobutyrate [extracellular space] ⇌ Isobutyrate [periplasm] | several | - | WP_092836850.1 or WP_092841369.1 | -
KDO(2)-lipid IV A transport via vector (periplasm to extracellular) | KDO(2)-lipid IV(A) [periplasm] → KDO(2)-lipid IV(A) [extracellular space] | several | - | - | -
Oxalate:Formate antiporter (extracellular to periplasm) | Oxalate [extracellular space] ⇌ Oxalate [periplasm] | several | - | WP_092836850.1 or WP_092841369.1 | -
Salmochelin S4 Fe III transport via ton system extracellular | H+ [periplasm] + Salmochelin-S4-Fe-III [extracellular space] → H+ [cytosol] + Salmochelin-S4-Fe-III [periplasm] | several | - | - | -
Toluene  outer membrane porin transport | Toluene [extracellular space] ⇌ Toluene [periplasm] | several | - | WP_092833513.1 or WP_092836850.1 or WP_092841369.1 | -
Novobiocin transport via diffusion (extracellular to periplasm) | Novobiocin [extracellular space] ⇌ Novobiocin [periplasm] | several | - | none (spontaneous) | -
Novobiocin transport via TolC system | H+ [periplasm] + Novobiocin [periplasm] → H+ [cytosol] + Novobiocin [extracellular space] | several | - | WP_092839387.1 and WP_092839564.1 and WP_092839803.1 | -
Rifampin transport via diffusion (extracellular to periplasm) | Rifampin [extracellular space] ⇌ Rifampin [periplasm] | several | - | none (spontaneous) | -
Rifampin transport via TolC system | H+ [periplasm] + Rifampin [periplasm] → H+ [cytosol] + Rifampin [extracellular space] | several | - | WP_092839387.1 and WP_092839564.1 and WP_092839803.1 | -

Genes: WP_092836850.1, WP_092841369.1, WP_092839916.1, WP_092839387.1, WP_092839564.1, WP_092839803.1, WP_092833513.1